Cholesterol biosynthesis II (via 24,25-dihydrolanosterol)

Organism: Zea mays ver5
Source: Plant Reactome R-ZMY-1119286; GO: obsolete cholesterol biosynthetic process via 24,25-dihydrolanosterol (GO:0033488)

Inferred computationally, by protein orthology, from the curated rice pathway; names of forms and residue numbers follow that pathway's proteins.

Part of: Fatty acid and lipid metabolism

Steps, following the curated links (steps without a link are placed after those that make their inputs):

1. 4,4-dimethyl-5alpha-cholesta-8-en-3-beta-ol+O2+NAD(P)H->4alpha-hydroxymethyl-4beta-methyl-5alpha-cholesta-8-en-3beta-ol+H2O+NAD(P)+
Inputs: 4,4-dimethyl-5alpha-cholesta-8-en-3-beta-ol + O2 + NAD(P)H
Outputs: 4alpha-hydroxymethyl-4beta-methyl-5alpha-cholesta-8-en-3beta-ol + H2O + NAD(P)+
Takes place in: cytosol
Catalysed by: Homologues of fatty acid hydroxylase (LOC_OS11G48020.1), C-4 methylsterol oxidase activity (EC 1.14.18.9)
Where:
  NAD(P)H = any of NADH, NADPH
  NAD(P)+ = any of NAD+, NADP+
  Homologues of fatty acid hydroxylase (LOC_OS11G48020.1) = any of Zm00001eb362010, Zm00001eb164330
Leads to: step 2

2. 4alpha-hydroxymethyl-4beta-methyl-5alpha-cholesta-8-en-3beta-ol+O2+NAD(P)H->4alpha-formyl-4beta-methyl-5alpha-cholesta-8-en-3beta-ol+H2O+NAD(P)+
Inputs: 4alpha-hydroxymethyl-4beta-methyl-5alpha-cholesta-8-en-3beta-ol + O2 + NAD(P)H
Outputs: 4alpha-formyl-4beta-methyl-5alpha-cholesta-8-en-3beta-ol + H2O + NAD(P)+
Takes place in: cytosol
Catalysed by: Homologues of fatty acid hydroxylase (LOC_OS11G48020.1), C-4 methylsterol oxidase activity (EC 1.14.18.9)
Leads to: step 3

3. 4alpha-formyl-4beta-methyl-5alpha-cholesta-8-en-3beta-ol+O2+NAD(P)H->4alpha-carboxy-4beta-methyl-5alpha-cholesta-8-en-3beta-ol+H2O+NAD(P)+
Inputs: 4alpha-formyl-4beta-methyl-5alpha-cholesta-8-en-3beta-ol + O2 + NAD(P)H
Outputs: 4alpha-carboxy-4beta-methyl-5alpha-cholesta-8-en-3beta-ol + H2O + NAD(P)+
Takes place in: cytosol
Catalysed by: Homologues of fatty acid hydroxylase (LOC_OS11G48020.1), C-4 methylsterol oxidase activity (EC 1.14.18.9)

4. 4alpha-methyl-cholesta-8-enol+O2+NAD(P)H->4alpha-hydroxymethyl-5alpha-cholesta-8-en-3beta-ol+H2O+NAD(P)+
Inputs: 4alpha-methyl-cholesta-8-enol + O2 + NAD(P)H
Outputs: 4alpha-hydroxymethyl-5alpha-cholesta-8-en-3beta-ol + H2O + NAD(P)+
Takes place in: cytosol
Catalysed by: Homologues of fatty acid hydroxylase (LOC_OS11G48020.1), C-4 methylsterol oxidase activity (EC 1.14.18.9)
Leads to: step 5

5. 4alpha-hydroxymethyl-5alpha-cholesta-8-en-3beta-ol+O2+NAD(P)H->4alpha-formyl-5alpha-cholesta-8-en-3beta-ol+H2O+NAD(P)+
Inputs: 4alpha-hydroxymethyl-5alpha-cholesta-8-en-3beta-ol + O2 + NAD(P)H
Outputs: 4alpha-formyl-5alpha-cholesta-8-en-3beta-ol + H2O + NAD(P)+
Takes place in: cytosol
Catalysed by: Homologues of fatty acid hydroxylase (LOC_OS11G48020.1), C-4 methylsterol oxidase activity (EC 1.14.18.9)
Leads to: step 6

6. 4alpha-formyl-5alpha-cholesta-8-en-3beta-ol+O2+NAD(P)H->4alpha-carboxy-5alpha-cholesta-8-en-3beta-ol+H2O+NAD(P)+
Inputs: 4alpha-formyl-5alpha-cholesta-8-en-3beta-ol + O2 + NAD(P)H
Outputs: 4alpha-carboxy-5alpha-cholesta-8-en-3beta-ol + H2O + NAD(P)+
Takes place in: cytosol
Catalysed by: Homologues of fatty acid hydroxylase (LOC_OS11G48020.1), C-4 methylsterol oxidase activity (EC 1.14.18.9)

7. Farnesyl-diphosphate farnesyltransferase
Inputs: FAPP
Outputs: PPi + PSQPP
Takes place in: cytosol
Catalysed by: Homologues of squalene synthetase (LOC_OS03G59040.1), obsolete farnesyl-diphosphate farnesyltransferase activity (EC 2.5.1.21)
Where:
  FAPP = 2-trans,6-trans-farnesyl diphosphate(3-)
  PSQPP = presqualene diphosphate
  Homologues of squalene synthetase (LOC_OS03G59040.1) = any of Zm00001eb061440, Zm00001eb212630
Leads to: step 8

8. presqualene diphosphate+NAD(P)H->squalene+NAD(P)++diphosphate
Inputs: PSQPP + NAD(P)H
Outputs: SQNE + NAD(P)+ + PPi
Takes place in: cytosol
Catalysed by: Homologues of squalene synthetase (LOC_OS03G59040.1), obsolete farnesyl-diphosphate farnesyltransferase activity (EC 2.5.1.21)
Where:
  SQNE = squalene

9. zymostenol->lathosterol
Inputs: ZSOL
Outputs: lathosterol
Takes place in: cytosol
Catalysed by: Zm00001eb334120, cholestenol delta-isomerase activity (EC 5.3.3.5)
Where:
  ZSOL = zymosterol
  lathosterol = 5alpha-cholest-7-en-3beta-ol

Genes (5): Zm00001eb061440, Zm00001eb164330, Zm00001eb212630, Zm00001eb334120, Zm00001eb362010